Organism: Sphaerimonospora thailandensis. Proteins placed by automatic annotation (unreviewed entries).

Other members. Genes: lspA (Mth01_04990, A0A8J3R331)

Pathway: lipoprotein biosynthesis (signal peptide cleavage) (protein modification) in Sphaerimonospora thailandensis.
